# Slc6a1
Organism: Mus musculus (translated from human by orthology)
Evidence: text mining, prediction, high-throughput screens or automatic expansion of pathway diagrams; not curated as such by hand
Identifier: P31648
Protein name: Sodium- and chloride-dependent GABA transporter 1

Text-mined or predicted regulation:
- Igf1r acts on Slc6a1 [NetworKIN; PMID 17570479]
- Thra (Thyroid hormone receptor alpha) induces transcription of Slc6a1 [GEREDB; PMID 17761765]
- Transcription factors without a cited paper, each regulates transcription of Slc6a1: Cebpa, Ctcf, E2f1, Egr1, Esr1, Fos, Hnf4a, Sox2 [PAZAR, DoRothEA confidence D]; Stat1 [HOCOMOCO, PAZAR, DoRothEA confidence C]
- Phosphorylation at Tyr107 by Igf1r [KEA; PMID 17570479]